Organism: Fusarium mundagurra. Proteins placed by automatic annotation (unreviewed entries).

Other members. Genes: FMUND_14594 (A0A8H6D1T0)

Pathway: L-lysine degradation via saccharopine pathway (amino-acid degradation) in Fusarium mundagurra.
